# Degradation of flavonoids - Vagococcus hydrophili
KEGG pathway vhy00946
Organism: Vagococcus hydrophili (Prokaryotes > Bacteria > Bacilli > Vagococcus)
Projected from a reference pathway through KEGG orthologs, so not all of it need apply to this organism.
Class: Metabolism > Biosynthesis of other secondary metabolites

Reactions:
Daidzin => Daidzein. Daidzin + H2O <=> Daidzein + beta-D-Glucose (R13051, EC 3.2.1.21). Catalysed by beta-glucosidase: bglX (G7082_09675).
Genistin => Genistein. Genistin + H2O <=> Genistein + beta-D-Glucose (R13052, EC 3.2.1.21). Catalysed by beta-glucosidase: bglX.
Isoquercitrin => Quercetin. Isoquercitrin + H2O <=> Quercetin + beta-D-Glucose (R13065, EC 3.2.1.21). Catalysed by beta-glucosidase: bglX.
Naringenin 7-O-beta-D-glucoside => Naringenin. Naringenin 7-O-beta-D-glucoside + H2O <=> Naringenin + beta-D-Glucose (R13081, EC 3.2.1.21). Catalysed by beta-glucosidase: bglX.
